Organism: Pipra filicauda. Proteins placed by automatic annotation (unreviewed entries).

Sub-pathway: D-ribose 5-phosphate from beta-D-ribopyranose
Step 2 of 2: ribokinase (EC 2.7.1.15). Genes: RBKS (A0A6J2IXK8)
  D-ribose + ATP = D-ribose 5-phosphate + ADP + H(+) [RHEA:13697]

Pathway: D-ribose degradation (carbohydrate metabolism) in Pipra filicauda.
